Calvin cycle

Organism: Chondrus crispus
Source: Plant Reactome R-CCR-1119519; GO: reductive pentose-phosphate cycle (GO:0019253)

Inferred computationally, by protein orthology, from the curated rice pathway; names of forms and residue numbers follow that pathway's proteins.

Part of: Carbohydrate metabolism

Steps (the source gives no order; links and order are inferred where one step's product is used by another):

1. 1,3-bisphospho-D-glycerate + ADP <=> 3-phosphoglycerate + ATP
Reaction: 3PG + ATP → ADP + 1,3-Bisphospho-D-glycerate
Takes place in: plastid stroma
Catalysed by: CHC_T00004105001, phosphoglycerate kinase activity (EC 2.7.2.3)
Where:
  3PG = 3-phosphonato-D-glycerate(3-)
  1,3-Bisphospho-D-glycerate = 3-phosphonato-D-glyceroyl phosphate(4-)
Leads to: step 2

2. Glyceraldehyde-3-phosphate dehydrogenase (NAD(P)) (phosphorylating)
Reaction: 1,3-Bisphospho-D-glycerate + NAD(P)H → D-glyceraldehyde-3-phosphate + NAD(P)+ + Pi
Takes place in: plastid stroma
Catalysed by: CHC_T00009438001, glyceraldehyde-3-phosphate dehydrogenase (phosphorylating, [NAD(P)+] ) activity (EC 1.2.1.59)
Where:
  NAD(P)H = any of NADH, NADPH
  D-glyceraldehyde-3-phosphate = glyceraldehyde 3-phosphate
  NAD(P)+ = any of NAD+, NADP+
Follows, from another pathway: 1,3-bisphospho-D-glycerate + ADP <=> 3-phosphoglycerate + ATP [cytosol] (in Cytosolic glycolysis)
Leads to: step 8, step 3, step 4, step 6

3. D-glyceraldehyde 3-phosphate <=> dihydroxyacetone phosphate
Reaction: D-glyceraldehyde-3-phosphate → DHAP
Takes place in: plastid stroma
Catalysed by: Homologues of triosephosphate isomerase (LOC_OS09G36450.1), triose-phosphate isomerase activity (EC 5.3.1.1)
Where:
  DHAP = glycerone phosphate(2-)
  Homologues of triosephosphate isomerase (LOC_OS09G36450.1) = any of CHC_T00009126001, CHC_T00009545001
Follows, from another pathway: Fructose 1,6-bisphosphate <=> dihydroxyacetone phosphate + glyceraldehyde 3-phosphate [cytosol] (in Cytosolic glycolysis)
Leads to: step 4

4. Fructose 1,6-bisphosphate <=> dihydroxyacetone phosphate + glyceraldehyde 3-phosphate
Reaction: DHAP + D-glyceraldehyde-3-phosphate → D-Fructose 1,6-bisphosphate
Takes place in: plastid stroma
Catalysed by: fructose-bisphospate aldolase, fructose-bisphosphate aldolase activity (EC 4.1.2.13)
Where:
  D-Fructose 1,6-bisphosphate = beta-D-fructofuranose 1,6-bisphosphate(4-)
  fructose-bisphospate aldolase = any of CHC_T00008586001, CHC_T00003826001
Leads to: step 5

5. Fructose-bisphosphatase
Reaction: D-Fructose 1,6-bisphosphate + H2O → Fru(6)P + Pi
Takes place in: plastid stroma
Catalysed by: CHC_T00008570001, fructose 1,6-bisphosphate 1-phosphatase activity (EC 3.1.3.11)
Where:
  Fru(6)P = D-fructofuranose 6-phosphate(2-)
Follows, from another pathway: Fructose 1,6-bisphosphate <=> dihydroxyacetone phosphate + glyceraldehyde 3-phosphate [cytosol] (in Cytosolic glycolysis)
Leads to: step 6

6. Transketolase
Reaction: Fru(6)P + D-glyceraldehyde-3-phosphate → D-xylulose-5-phosphate + D-erythrose-4-phosphate
Takes place in: plastid stroma
Catalysed by: Homologues of transketolase (LOC_OS06G04270.1), transketolase activity (EC 2.2.1.1)
Where:
  Homologues of transketolase (LOC_OS06G04270.1) = any of CHC_T00009390001, CHC_T00005040001
Leads to: step 9

7. Sedoheptulose-bisphosphatase
Reaction: H2O + D-sedoheptulose-1,7-bisphosphate → Pi + D-sedoheptulose-7-phosphate
Takes place in: plastid stroma
Catalysed by: CHC_T00008369001, sedoheptulose-bisphosphatase activity (EC 3.1.3.37)
Where:
  D-sedoheptulose-1,7-bisphosphate = sedoheptulose 1,7-bisphosphate(4-)
  D-sedoheptulose-7-phosphate = sedoheptulose 7-phosphate(2-)
Leads to: step 8

8. Transketolase
Reaction: D-glyceraldehyde-3-phosphate + D-sedoheptulose-7-phosphate → D-ribose-5-phosphate + D-xylulose-5-phosphate
Takes place in: plastid stroma
Catalysed by: Homologues of transketolase (LOC_OS06G04270.1), transketolase activity (EC 2.2.1.1)
Where:
  D-ribose-5-phosphate = aldehydo-D-ribose 5-phosphate
Leads to: step 9, step 10

9. ribulose phosphate 3-epimerase
Reaction: D-xylulose-5-phosphate → D-ribulose-5-phosphate
Takes place in: plastid stroma
Catalysed by: ribulose-phosphate 3-epimerase, D-ribulose-phosphate 3-epimerase activity (EC 5.1.3.1)
Where:
  ribulose-phosphate 3-epimerase = any of CHC_T00006121001, CHC_T00008270001
Leads to: step 11

10. Ribose 5-phosphate epimerase
Reaction: D-ribose-5-phosphate → D-ribulose-5-phosphate
Takes place in: plastid stroma
Catalysed by: CHC_T00009264001, ribose-5-phosphate isomerase activity (EC 5.3.1.6)
Leads to: step 11

11. Phosphoribulokinase
Reaction: D-ribulose-5-phosphate + ATP → D-ribulose-1,5-bisphosphate + ADP
Takes place in: plastid stroma
Catalysed by: CHC_T00008651001, phosphoribulokinase activity (EC 2.7.1.19)
Where:
  D-ribulose-1,5-bisphosphate = D-ribose 1,5-bisphosphate

Members (14): CHC_T00003826001, CHC_T00004105001, CHC_T00005040001, CHC_T00006121001, CHC_T00008270001, CHC_T00008369001, CHC_T00008570001, CHC_T00008586001, CHC_T00008651001, CHC_T00009126001, CHC_T00009264001, CHC_T00009390001, CHC_T00009438001, CHC_T00009545001